A KEGG organism pathway
Organism: Kosakonia pseudosacchari (Prokaryotes > Bacteria > Enterobacteria > Kosakonia)
The steps and any description are KEGG's general ones. This genome's genes are matched to them by orthology.

[Reaction sequence 1]
Step 1: beta-D-Glucose 6-phosphate => D-Glucono-1,5-lactone 6-phosphate. beta-D-Glucose 6-phosphate + NADP+ <=> D-Glucono-1,5-lactone 6-phosphate + NADPH + H+ (R02736, EC 1.1.1.363, 1.1.1.49). Catalysed by glucose-6-phosphate 1-dehydrogenase: zwf (IP581_13550). Alternatively: beta-D-Glucose 6-phosphate + NAD+ <=> D-Glucono-1,5-lactone 6-phosphate + NADH + H+ (R10907, EC 1.1.1.363). Catalysed by glucose-6-phosphate 1-dehydrogenase: zwf.
Step 2: D-Glucono-1,5-lactone 6-phosphate => 6-Phospho-D-gluconate. D-Glucono-1,5-lactone 6-phosphate + H2O <=> 6-Phospho-D-gluconate (R02035, EC 3.1.1.31). Catalysed by 6-phosphogluconolactonase: IP581_02480, pgl (IP581_06925).
Step 3: 6-Phospho-D-gluconate => D-Ribulose 5-phosphate. 6-Phospho-D-gluconate + NADP+ <=> D-Ribulose 5-phosphate + CO2 + NADPH + H+ (R01528, EC 1.1.1.44). Catalysed by 6-phosphogluconate dehydrogenase: gndA (IP581_14535). Alternatively: 6-Phospho-D-gluconate + NAD+ <=> D-Ribulose 5-phosphate + CO2 + NADH + H+ (R10221, EC 1.1.1.343). Catalysed by 6-phosphogluconate dehydrogenase: gndA.
Step 4: D-Ribulose 5-phosphate <=> D-Xylulose 5-phosphate (R01529, EC 5.1.3.1). Catalysed by ribulose-phosphate 3-epimerase: rpe (IP581_21445).
Step 5: From the product of step 3: D-Ribulose 5-phosphate <=> D-Ribose 5-phosphate. D-Ribose 5-phosphate <=> D-Ribulose 5-phosphate (R01056, EC 5.3.1.6). Catalysed by ribose 5-phosphate isomerase A: rpiA (IP581_19115).
Step 6: D-Ribose 5-phosphate + D-Xylulose 5-phosphate <=> Sedoheptulose 7-phosphate + D-Glyceraldehyde 3-phosphate. Sedoheptulose 7-phosphate + D-Glyceraldehyde 3-phosphate <=> D-Ribose 5-phosphate + D-Xylulose 5-phosphate (R01641, EC 2.2.1.1). Catalysed by transketolase: IP581_15660, IP581_15665, tkt (IP581_16350), tkt (IP581_19160).
Step 7: Sedoheptulose 7-phosphate + D-Glyceraldehyde 3-phosphate <=> D-Erythrose 4-phosphate + D-Fructose 6-phosphate (R08575, EC 2.2.1.2). Catalysed by transaldolase: tal (IP581_03425), tal (IP581_16345).
Step 8: D-Erythrose 4-phosphate + D-Xylulose 5-phosphate <=> D-Fructose 6-phosphate + D-Glyceraldehyde 3-phosphate. D-Fructose 6-phosphate + D-Glyceraldehyde 3-phosphate <=> D-Erythrose 4-phosphate + D-Xylulose 5-phosphate (R01067, EC 2.2.1.1). Catalysed by transketolase: IP581_15660, IP581_15665, tkt.
Step 9: D-Fructose 6-phosphate <=> alpha-D-Glucose 6-phosphate. alpha-D-Glucose 6-phosphate <=> D-Fructose 6-phosphate (R13199, EC 5.3.1.9). Catalysed by glucose-6-phosphate isomerase: pgi (IP581_01365).
Step 10: alpha-D-Glucose 6-phosphate <=> beta-D-Glucose 6-phosphate (R02739, EC 5.3.1.9). Catalysed by glucose-6-phosphate isomerase: pgi.

[Reaction sequence 2]
Step 1: beta-D-Glucose 6-phosphate => D-Glucono-1,5-lactone 6-phosphate. Reaction R02736 (zwf), as in step 1 of reaction sequence 1.
Step 2: D-Glucono-1,5-lactone 6-phosphate => 6-Phospho-D-gluconate. Reaction R02035 (IP581_02480, pgl), as in step 2 of reaction sequence 1.
Step 3: 6-Phospho-D-gluconate => 2-Dehydro-3-deoxy-6-phospho-D-gluconate. 6-Phospho-D-gluconate <=> 2-Dehydro-3-deoxy-6-phospho-D-gluconate + H2O (R02036, EC 4.2.1.12). Catalysed by phosphogluconate dehydratase: edd (IP581_13545).
Step 4: 2-Dehydro-3-deoxy-6-phospho-D-gluconate <=> D-Glyceraldehyde 3-phosphate + Pyruvate (R05605, EC 4.1.2.14). Catalysed by 2-dehydro-3-deoxyphosphogluconate aldolase / (4S)-4-hydroxy-2-oxoglutarate aldolase: kdgA (IP581_13540).

[Reaction sequence 3 (genes listed for only part of it)]
Step 1: D-Ribulose 5-phosphate + Formaldehyde <=> D-arabino-Hex-3-ulose 6-phosphate. Reaction R05338. No gene is listed for this step.
Step 2: D-arabino-Hex-3-ulose 6-phosphate <=> D-Fructose 6-phosphate. Reaction R05339. No gene is listed for this step.
Step 3: D-Fructose 6-phosphate => D-Fructose 1,6-bisphosphate. ATP + D-Fructose 6-phosphate <=> ADP + D-Fructose 1,6-bisphosphate (R00756, EC 2.7.1.11). Catalysed by 6-phosphofructokinase 1: pfkA (IP581_00405); 6-phosphofructokinase 2: pfkB (IP581_09880).
Step 4: D-Fructose 1,6-bisphosphate <=> D-Glyceraldehyde 3-phosphate. D-Fructose 1,6-bisphosphate <=> Glycerone phosphate + D-Glyceraldehyde 3-phosphate (R01068, EC 4.1.2.13). Catalysed by fructose-bisphosphate aldolase, class II: IP581_01775, fbaA (IP581_19140); fructose-bisphosphate aldolase, class I: fbaB (IP581_14850).

[Further reactions]
- D-Ribose 5-phosphate <=> 5-Phospho-alpha-D-ribose 1-diphosphate. ATP + D-Ribose 5-phosphate <=> AMP + 5-Phospho-alpha-D-ribose 1-diphosphate (R01049, EC 2.7.6.1). Catalysed by ribose-phosphate pyrophosphokinase: prs (IP581_12525), IP581_21335.
- 2-Dehydro-3-deoxy-D-gluconate => 2-Dehydro-3-deoxy-6-phospho-D-gluconate. ATP + 2-Dehydro-3-deoxy-D-gluconate <=> ADP + 2-Dehydro-3-deoxy-6-phospho-D-gluconate (R01541, EC 2.7.1.45). Catalysed by 2-dehydro-3-deoxygluconokinase: IP581_22090, IP581_22275.
- D-Xylulose 5-phosphate => D-Glyceraldehyde 3-phosphate. D-Xylulose 5-phosphate + Orthophosphate <=> Acetyl phosphate + D-Glyceraldehyde 3-phosphate + H2O (R01621, EC 4.1.2.9). Catalysed by xylulose-5-phosphate/fructose-6-phosphate phosphoketolase: IP581_12755.
- D-Fructose 1,6-bisphosphate => D-Fructose 6-phosphate. D-Fructose 1,6-bisphosphate + H2O <=> D-Fructose 6-phosphate + Orthophosphate (R00762, EC 3.1.3.11). Catalysed by fructose-1,6-bisphosphatase II: glpX (IP581_00445); fructose-1,6-bisphosphatase I: fbp (IP581_02400).
- alpha-D-Glucose 6-phosphate <=> beta-D-Fructose 6-phosphate (R02740, EC 5.3.1.9). Catalysed by glucose-6-phosphate isomerase: pgi.
- D-Gluconic acid => 6-Phospho-D-gluconate. ATP + D-Gluconic acid <=> ADP + 6-Phospho-D-gluconate (R01737, EC 2.7.1.12). Catalysed by gluconokinase: gntK (IP581_21660).
- D-Gluconic acid <=> 2-Keto-D-gluconic acid. D-Gluconic acid + NADP+ <=> 2-Keto-D-gluconic acid + NADPH + H+ (R01739, EC 1.1.1.215). Catalysed by glyoxylate/hydroxypyruvate/2-ketogluconate reductase: ghrB (IP581_22285).
- D-Glucono-1,5-lactone => D-Gluconic acid. D-Glucono-1,5-lactone + H2O <=> D-Gluconic acid (R01519, EC 3.1.1.17). Catalysed by gluconolactonase: IP581_22610.
- D-Ribose <=> D-Ribose 5-phosphate. ATP + D-Ribose <=> ADP + D-Ribose 5-phosphate (R01051, EC 2.7.1.15). Catalysed by ribokinase: rbsK (IP581_00055).
- alpha-D-Ribose 1-phosphate <=> D-Ribose 5-phosphate (R01057, EC 5.4.2.2, 5.4.2.7). Catalysed by phosphoglucomutase: pgm (IP581_06615); phosphopentomutase: deoB (IP581_03285).
- 2-Deoxy-D-ribose 1-phosphate <=> 2-Deoxy-D-ribose 5-phosphate (R02749, EC 5.4.2.7). Catalysed by phosphopentomutase: deoB.
- 2-Deoxy-D-ribose 5-phosphate <=> D-Glyceraldehyde 3-phosphate. 2-Deoxy-D-ribose 5-phosphate <=> D-Glyceraldehyde 3-phosphate + Acetaldehyde (R01066, EC 4.1.2.4). Catalysed by deoxyribose-phosphate aldolase: deoC (IP581_03275).
- Deoxyribose <=> 2-Deoxy-D-ribose 5-phosphate. 2-Deoxy-D-ribose 5-phosphate + ADP <=> Deoxyribose + ATP (R02750, EC 2.7.1.15). Catalysed by ribokinase: rbsK.
- D-Glucose => D-Glucono-1,5-lactone. D-Glucose + Ubiquinone <=> D-Glucono-1,5-lactone + Ubiquinol (R06620, EC 1.1.5.2). Catalysed by quinoprotein glucose dehydrogenase: IP581_03915.
- D-Ribose 1,5-bisphosphate => 5-Phospho-alpha-D-ribose 1-diphosphate. D-Ribose 1,5-bisphosphate + ATP <=> 5-Phospho-alpha-D-ribose 1-diphosphate + ADP (R06836, EC 2.7.4.23). Catalysed by ribose 1,5-bisphosphokinase: phnN (IP581_01820).

Name of this pathway: Pentose phosphate pathway - Kosakonia pseudosacchari
KEGG pathway kpse00030
Class: Metabolism > Carbohydrate metabolism

[Modules complete in this genome]
- Glucuronate degradation, glucuronate => pyruvate + glyceraldehyde-3P (M00061)
- Pentose phosphate pathway (Pentose phosphate cycle) (M00004)
- PRPP biosynthesis, ribose-5P => PRPP (M00005)
- Pentose phosphate pathway, oxidative phase, glucose-6P => ribulose-5P (M00006)
- Pentose phosphate pathway, non-oxidative phase, fructose-6P => ribose-5P (M00007)
- Entner-Doudoroff pathway, glucose-6P => glyceraldehyde-3P + pyruvate (M00008)
- Galacturonate degradation, bacteria, galacturonate => pyruvate + glyceraldehyde-3P (M00631)
